Organism: Fundulus heteroclitus. Proteins placed by automatic annotation (unreviewed entries).

Sub-pathway: L-serine from 3-phospho-D-glycerate
Step 1 of 3: phosphoglycerate dehydrogenase (EC 1.1.1.95). Genes: ENSFHEG00000003181.1 (A0A146ZXD0)
  (2R)-3-phosphoglycerate + NAD(+) = 3-phosphooxypyruvate + NADH + H(+) [RHEA:12641]
Step 2 of 3: phosphoserine transaminase (EC 2.6.1.52). Genes: ENSFHEG00000004724.1 (A0A3Q2NWM2)
  O-phospho-L-serine + 2-oxoglutarate = 3-phosphooxypyruvate + L-glutamate [RHEA:14329]
  4-(phosphooxy)-L-threonine + 2-oxoglutarate = (R)-3-hydroxy-2-oxo-4-phosphooxybutanoate + L-glutamate [RHEA:16573]
Step 3 of 3: phosphoserine phosphatase (EC 3.1.3.3). Genes: ENSFHEG00000000135.1 (A0A3Q2NY01)
  O-phospho-D-serine + H2O = D-serine + phosphate [RHEA:24873]
  O-phospho-L-serine + H2O = L-serine + phosphate [RHEA:21208]

Pathway: L-serine biosynthesis (amino-acid biosynthesis) in Fundulus heteroclitus.
